Tetrahydrofolate interconversion in Halovenus aranensis

Class: One-carbon metabolism. Proteins placed by automatic annotation (unreviewed entries).

Member: glycine hydroxymethyltransferase (EC 2.1.2.1). Genes: glyA (SAMN05216226_10269, A0A1G8SQ19)
  (6R)-5,10-methylene-5,6,7,8-tetrahydrofolate + glycine + H2O = (6S)-5,6,7,8-tetrahydrofolate + L-serine [RHEA:15481]
Member: methenyltetrahydrofolate cyclohydrolase (EC 3.5.4.9); methylenetetrahydrofolate dehydrogenase (NADP(+)) (EC 1.5.1.5). Genes: folD (SAMN05216226_10267, A0A1G8SNR7)
  (6R)-5,10-methenyltetrahydrofolate + H2O = (6R)-10-formyltetrahydrofolate + H(+) [RHEA:23700]
  (6R)-5,10-methylene-5,6,7,8-tetrahydrofolate + NADP(+) = (6R)-5,10-methenyltetrahydrofolate + NADPH [RHEA:22812]
